Glutathione biosynthesis in Rhodotorula toruloides NP11

Class: Sulfur metabolism. Proteins placed by automatic annotation (unreviewed entries).

Sub-pathway: glutathione from L-cysteine and L-glutamate
Step 1 of 2: glutamate--cysteine ligase (EC 6.3.2.2). Genes: RHTO_06095 (M7X197), RHTO_06112 (M7XV36)
  L-cysteine + L-glutamate + ATP = gamma-L-glutamyl-L-cysteine + ADP + phosphate + H(+) [RHEA:13285]
Step 2 of 2: glutathione synthase (EC 6.3.2.3). Genes: RHTO_07794 (M7XGD3)
  gamma-L-glutamyl-L-cysteine + glycine + ATP = glutathione + ADP + phosphate + H(+) [RHEA:13557]
